# ING4
Organism: Homo sapiens

Predicted complexes listed under this subunit:
JADE3, ING4 [hu.MAP]
HABP4, JADE1, ING4 [hu.MAP3]